Pathway: Valine, leucine and isoleucine degradation - Ammonicoccus fulvus
KEGG pathway afuv00280
Organism: Ammonicoccus fulvus (Prokaryotes > Bacteria > Actinomycetota > Ammonicoccus)
The steps and any description are KEGG's general ones. This genome's genes are matched to them by orthology.
Class: Metabolism > Amino acid metabolism

Leucine degradation, leucine => acetoacetate + acetyl-CoA (module M00036, partly present):
Step 1: L-Leucine <=> 4-Methyl-2-oxopentanoate. L-Leucine + 2-Oxoglutarate <=> 4-Methyl-2-oxopentanoate + L-Glutamate (R01090, EC 2.6.1.42). Catalysed by branched-chain amino acid aminotransferase: AADG42_03050, AADG42_11170, AADG42_11975.
Step 2: 4-Methyl-2-oxopentanoate + Enzyme N6-(lipoyl)lysine => [Dihydrolipoyllysine-residue (2-methylpropanoyl)transferase] S-(3-methylbutanoyl)dihydrolipoyllysine. 4-Methyl-2-oxopentanoate + Thiamin diphosphate <=> 3-Methyl-1-hydroxybutyl-ThPP + CO2 (R07601, EC 1.2.4.4). Catalysed by 2-oxoisovalerate dehydrogenase E1 component subunit alpha: AADG42_00100, AADG42_12930; 2-oxoisovalerate dehydrogenase E1 component subunit beta: AADG42_00105, AADG42_12925. Then: 3-Methyl-1-hydroxybutyl-ThPP + Enzyme N6-(lipoyl)lysine <=> [Dihydrolipoyllysine-residue (2-methylpropanoyl)transferase] S-(3-methylbutanoyl)dihydrolipoyllysine + Thiamin diphosphate (R07602, EC 1.2.4.4). Catalysed by 2-oxoisovalerate dehydrogenase E1 component subunit alpha: AADG42_00100, AADG42_12930; 2-oxoisovalerate dehydrogenase E1 component subunit beta: AADG42_00105, AADG42_12925.
Step 3: [Dihydrolipoyllysine-residue (2-methylpropanoyl)transferase] S-(3-methylbutanoyl)dihydrolipoyllysine => 3-Methylbutanoyl-CoA + Enzyme N6-(dihydrolipoyl)lysine. 3-Methylbutanoyl-CoA + Enzyme N6-(dihydrolipoyl)lysine <=> CoA + [Dihydrolipoyllysine-residue (2-methylpropanoyl)transferase] S-(3-methylbutanoyl)dihydrolipoyllysine (R04097, EC 2.3.1.168). Catalysed by 2-oxoisovalerate dehydrogenase E2 component (dihydrolipoyl transacylase): AADG42_00110, AADG42_12920.
Step 4: Enzyme N6-(dihydrolipoyl)lysine => Enzyme N6-(lipoyl)lysine. Enzyme N6-(dihydrolipoyl)lysine + NAD+ <=> Enzyme N6-(lipoyl)lysine + NADH + H+ (R07618, EC 1.8.1.4). Catalysed by dihydrolipoyl dehydrogenase: lpdA (AADG42_10385), lpdA (AADG42_16035).
Step 5: From the product of step 3: 3-Methylbutanoyl-CoA => 3-Methylcrotonyl-CoA. 3-Methylbutanoyl-CoA + FAD <=> 3-Methylcrotonyl-CoA + FADH2 (R04095, EC 1.3.8.7). Catalysed by acyl-CoA dehydrogenase: AADG42_01655.
Step 6: 3-Methylcrotonyl-CoA => 3-Methylglutaconyl-CoA. ATP + 3-Methylcrotonyl-CoA + HCO3- <=> ADP + Orthophosphate + 3-Methylglutaconyl-CoA (R04138, EC 6.4.1.4). Catalysed by 3-methylcrotonyl-CoA carboxylase alpha subunit: AADG42_19065; 3-methylcrotonyl-CoA carboxylase beta subunit: AADG42_19070.
Step 7: 3-Methylglutaconyl-CoA <=> (S)-3-Hydroxy-3-methylglutaryl-CoA. Reaction R02085. No gene is listed for this step.
Step 8: (S)-3-Hydroxy-3-methylglutaryl-CoA => Acetoacetate. Reaction R01360. No gene is listed for this step.

Propanoyl-CoA metabolism, propanoyl-CoA => succinyl-CoA (module M00741, partly present):
Step 1: Propanoyl-CoA => (S)-Methylmalonyl-CoA. ATP + Propanoyl-CoA + HCO3- <=> ADP + Orthophosphate + (S)-Methylmalonyl-CoA (R01859, EC 6.4.1.3). Catalysed by acetyl-CoA/propionyl-CoA/long-chain acyl-CoA carboxylase, biotin carboxylase, biotin carboxyl carrier protein: AADG42_06040; propionyl-CoA/long-chain acyl-CoA carboxylase carboxyl transferase subunit: AADG42_06115; acyl-CoA carboxylase epsilon subunit: AADG42_06110.
Step 2: (S)-Methylmalonyl-CoA <=> (R)-Methylmalonyl-CoA. (R)-Methylmalonyl-CoA <=> (S)-Methylmalonyl-CoA (R02765, EC 5.1.99.1). Catalysed by methylmalonyl-CoA/ethylmalonyl-CoA epimerase: mce (AADG42_08685).
Step 3: (R)-Methylmalonyl-CoA <=> Succinyl-CoA (R00833, EC 5.4.99.2). Catalysed by methylmalonyl-CoA mutase, N-terminal domain: AADG42_15955.

Further reactions:
3-Methyl-2-oxobutanoic acid + Thiamin diphosphate => 2-Methyl-1-hydroxypropyl-ThPP. 3-Methyl-2-oxobutanoic acid + Thiamin diphosphate <=> 2-Methyl-1-hydroxypropyl-ThPP + CO2 (R07599, EC 1.2.4.4). Catalysed by 2-oxoisovalerate dehydrogenase E1 component subunit alpha: AADG42_00100, AADG42_12930; 2-oxoisovalerate dehydrogenase E1 component subunit beta: AADG42_00105, AADG42_12925.
2-Methyl-1-hydroxypropyl-ThPP + Enzyme N6-(lipoyl)lysine <=> [Dihydrolipoyllysine-residue (2-methylpropanoyl)transferase] S-(2-methylpropanoyl)dihydrolipoyllysine + Thiamin diphosphate (R07600, EC 1.2.4.4). Catalysed by 2-oxoisovalerate dehydrogenase E1 component subunit alpha: AADG42_00100, AADG42_12930; 2-oxoisovalerate dehydrogenase E1 component subunit beta: AADG42_00105, AADG42_12925.
(S)-3-Methyl-2-oxopentanoic acid + Thiamin diphosphate => 2-Methyl-1-hydroxybutyl-ThPP. (S)-3-Methyl-2-oxopentanoic acid + Thiamin diphosphate <=> 2-Methyl-1-hydroxybutyl-ThPP + CO2 (R07603, EC 1.2.4.4). Catalysed by 2-oxoisovalerate dehydrogenase E1 component subunit alpha: AADG42_00100, AADG42_12930; 2-oxoisovalerate dehydrogenase E1 component subunit beta: AADG42_00105, AADG42_12925.
Enzyme N6-(lipoyl)lysine + 2-Methyl-1-hydroxybutyl-ThPP => [Dihydrolipoyllysine-residue (2-methylpropanoyl)transferase] S-(2-methylbutanoyl)dihydrolipoyllysine + Thiamin diphosphate. 2-Methyl-1-hydroxybutyl-ThPP + Enzyme N6-(lipoyl)lysine <=> [Dihydrolipoyllysine-residue (2-methylpropanoyl)transferase] S-(2-methylbutanoyl)dihydrolipoyllysine + Thiamin diphosphate (R07604, EC 1.2.4.4). Catalysed by 2-oxoisovalerate dehydrogenase E1 component subunit alpha: AADG42_00100, AADG42_12930; 2-oxoisovalerate dehydrogenase E1 component subunit beta: AADG42_00105, AADG42_12925.
[Dihydrolipoyllysine-residue (2-methylpropanoyl)transferase] S-(2-methylbutanoyl)dihydrolipoyllysine => (S)-2-Methylbutanoyl-CoA + Enzyme N6-(dihydrolipoyl)lysine. (S)-2-Methylbutanoyl-CoA + Enzyme N6-(dihydrolipoyl)lysine <=> CoA + [Dihydrolipoyllysine-residue (2-methylpropanoyl)transferase] S-(2-methylbutanoyl)dihydrolipoyllysine (R03174, EC 2.3.1.168). Catalysed by 2-oxoisovalerate dehydrogenase E2 component (dihydrolipoyl transacylase): AADG42_00110, AADG42_12920.
(S)-2-Methylbutanoyl-CoA => 2-Methylbut-2-enoyl-CoA. (S)-2-Methylbutanoyl-CoA + Acceptor <=> 2-Methylbut-2-enoyl-CoA + Reduced acceptor (R03172, EC 1.3.8.5, 1.3.8.7). Catalysed by acyl-CoA dehydrogenase: AADG42_01655; short-chain 2-methylacyl-CoA dehydrogenase: AADG42_19060.
2-Methylacetoacetyl-CoA => Propanoyl-CoA + Acetyl-CoA. Propanoyl-CoA + Acetyl-CoA <=> CoA + 2-Methylacetoacetyl-CoA (R00927, EC 2.3.1.16). Catalysed by acetyl-CoA acyltransferase: AADG42_00625.
Acetyl-CoA <=> Acetoacetyl-CoA. 2 Acetyl-CoA <=> CoA + Acetoacetyl-CoA (R00238, EC 2.3.1.16, 2.3.1.9). Catalysed by acetyl-CoA C-acetyltransferase: AADG42_01625, AADG42_08690, AADG42_13455, AADG42_18930; acetyl-CoA acyltransferase: AADG42_00625.
[Dihydrolipoyllysine-residue (2-methylpropanoyl)transferase] S-(2-methylpropanoyl)dihydrolipoyllysine => 2-Methylpropanoyl-CoA + Enzyme N6-(dihydrolipoyl)lysine. 2-Methylpropanoyl-CoA + Enzyme N6-(dihydrolipoyl)lysine <=> CoA + [Dihydrolipoyllysine-residue (2-methylpropanoyl)transferase] S-(2-methylpropanoyl)dihydrolipoyllysine (R02662, EC 2.3.1.168). Catalysed by 2-oxoisovalerate dehydrogenase E2 component (dihydrolipoyl transacylase): AADG42_00110, AADG42_12920.
2-Methylpropanoyl-CoA => 2-Methylprop-2-enoyl-CoA. 2-Methylpropanoyl-CoA + Acceptor <=> 2-Methylprop-2-enoyl-CoA + Reduced acceptor (R02661, EC 1.3.8.5, 1.3.8.7). Catalysed by acyl-CoA dehydrogenase: AADG42_01655; short-chain 2-methylacyl-CoA dehydrogenase: AADG42_19060.
(S)-3-Hydroxyisobutyrate <=> (S)-Methylmalonate semialdehyde. (S)-3-Hydroxyisobutyrate + NAD+ <=> (S)-Methylmalonate semialdehyde + NADH + H+ (R05066, EC 1.1.1.31). Catalysed by 3-hydroxyisobutyrate dehydrogenase: AADG42_02625.
Acetoacetate => Acetoacetyl-CoA. ATP + Acetoacetate + CoA <=> AMP + Diphosphate + Acetoacetyl-CoA (R01357, EC 6.2.1.16). Catalysed by acetoacetyl-CoA synthetase: AADG42_04345.
L-Valine <=> 3-Methyl-2-oxobutanoic acid. L-Valine + 2-Oxoglutarate <=> 3-Methyl-2-oxobutanoic acid + L-Glutamate (R01214, EC 2.6.1.42). Catalysed by branched-chain amino acid aminotransferase: AADG42_03050, AADG42_11170, AADG42_11975.
L-Isoleucine <=> (S)-3-Methyl-2-oxopentanoic acid. L-Isoleucine + 2-Oxoglutarate <=> (S)-3-Methyl-2-oxopentanoic acid + L-Glutamate (R02199, EC 2.6.1.42). Catalysed by branched-chain amino acid aminotransferase: AADG42_03050, AADG42_11170, AADG42_11975.
